Nucleotide excision repair - Clostridium manihotivorum
KEGG pathway cmah03420
Organism: Clostridium manihotivorum (Prokaryotes > Bacteria > Clostridia > Clostridium)
The steps and any description are KEGG's general ones. This genome's genes are matched to them by orthology.
Class: Genetic Information Processing > Replication and repair

Genes:
  mfd (C1I91_03075): transcription-repair coupling factor [K03723; EC 5.6.2.4]
  C1I91_26915: excinuclease ABC subunit UvrA [K03701]
  C1I91_26940: excinuclease ABC subunit
  C1I91_26845: excinuclease ABC subunit
